L-serine biosynthesis in Candidatus Thiodiazotropha endolucinida

Class: Amino-acid biosynthesis. Proteins placed by automatic annotation (unreviewed entries).

Sub-pathway: L-serine from 3-phospho-D-glycerate
Step 2 of 3: phosphoserine transaminase (EC 2.6.1.52). Genes: serC (CODIS_27940, A0A7Z0VK49)
  O-phospho-L-serine + 2-oxoglutarate = 3-phosphooxypyruvate + L-glutamate [RHEA:14329]
  4-(phosphooxy)-L-threonine + 2-oxoglutarate = (R)-3-hydroxy-2-oxo-4-phosphooxybutanoate + L-glutamate [RHEA:16573]
